Organism: Solanum tuberosum
Source: MapMan bin assignment (Mercator4 v7, UniTato)

Genes assigned to this bin (1):
- Soltu.DM.05G011430

MapMan bin: 4 > 6 > 1 > 2
Identifier: 4.6.1.2
Parent bin: Amino acid metabolism > amino acid degradation > arginine degradation
